RNA processing > pre-mRNA splicing > spliceosome-associated non-snRNP MOS4-associated complex (MAC) > associated components > component Prp17
Olea europaea, MapMan bin assignment (PLAZA 5.0)

Identifier: 16.2.5.2.11
Parent bin: RNA processing > pre-mRNA splicing > spliceosome-associated non-snRNP MOS4-associated complex (MAC) > associated components

Genes assigned to this bin (3):
- Oeu003451.1
- Oeu044822.1
- Oeu044823.1
